Thiamine diphosphate biosynthesis in Halonotius aquaticus

Class: Cofactor biosynthesis. Proteins placed by automatic annotation (unreviewed entries).

Sub-pathway: 4-methyl-5-(2-phosphoethyl)-thiazole from 5-(2-hydroxyethyl)-4-methylthiazole
Step 1 of 1: hydroxyethylthiazole kinase (EC 2.7.1.50). Genes: thiM (DM826_12375, A0A3A6Q9B7)
  5-(2-hydroxyethyl)-4-methylthiazole + ATP = 4-methyl-5-(2-phosphooxyethyl)-thiazole + ADP + H(+) [RHEA:24212]

Sub-pathway: thiamine phosphate from 4-amino-2-methyl-5-diphosphomethylpyrimidine and 4-methyl-5-(2-phosphoethyl)-thiazole
Step 1 of 1: thiamine phosphate synthase (EC 2.5.1.3). Genes: thiE (DM826_12370, A0A3A6Q5H9)
  2-(2-carboxy-4-methylthiazol-5-yl)ethyl phosphate + 4-amino-2-methyl-5-(diphosphooxymethyl)pyrimidine + 2 H(+) = thiamine phosphate + CO2 + diphosphate [RHEA:47848]
  4-methyl-5-(2-phosphooxyethyl)-thiazole + 4-amino-2-methyl-5-(diphosphooxymethyl)pyrimidine + H(+) = thiamine phosphate + diphosphate [RHEA:22328]
  2-[(2R,5Z)-2-carboxy-4-methylthiazol-5(2H)-ylidene]ethyl phosphate + 4-amino-2-methyl-5-(diphosphooxymethyl)pyrimidine + 2 H(+) = thiamine phosphate + CO2 + diphosphate [RHEA:47844]

Sub-pathway: thiamine diphosphate from thiamine phosphate
Step 1 of 1: thiamine-phosphate kinase (EC 2.7.4.16). Genes: thiL (DM826_09990, A0A3A6PUJ2)
  thiamine phosphate + ATP = thiamine diphosphate + ADP [RHEA:15913]

Not placed at a step:
Member: sulfide-dependent adenosine diphosphate thiazole synthase (EC 2.4.2.59). Genes: thi4 (DM826_00760, A0A3A6PXF7)
  hydrogen sulfide + glycine + NAD(+) = ADP-5-ethyl-4-methylthiazole-2-carboxylate + nicotinamide + 3 H2O + H(+) [RHEA:55704]
